L-proline degradation into L-glutamate in Flavobacterium cheniae

Class: Amino-acid degradation. Proteins placed by automatic annotation (unreviewed entries).

Sub-pathway: L-glutamate from L-proline
Step 2 of 2: L-glutamate gamma-semialdehyde dehydrogenase (EC 1.2.1.88). Genes: IP97_00773 (A0A562KLC5)
  L-glutamate 5-semialdehyde + NAD(+) + H2O = L-glutamate + NADH + 2 H(+) [RHEA:30235]
